Pathway: Biosynthesis of unsaturated fatty acids - Trachypithecus francoisi (Francois's langur)
KEGG pathway tfn01040
Organism: Trachypithecus francoisi (Francois's langur) (Eukaryotes > Animals > Mammals > Primates)
Projected from a reference pathway through KEGG orthologs, so not all of it need apply to this organism.
Class: Metabolism > Lipid metabolism

beta-Oxidation, peroxisome, VLCFA (module M00861, complete in this genome)
1) (6Z,9Z,12Z,15Z,18Z,21Z)-Tetracosahexaenoyl-CoA => (2E,6Z,9Z,12Z,15Z,18Z,21Z)-Tetracosaheptaenoyl-CoA. (6Z,9Z,12Z,15Z,18Z,21Z)-Tetracosahexaenoyl-CoA + Oxygen <=> (2E,6Z,9Z,12Z,15Z,18Z,21Z)-Tetracosaheptaenoyl-CoA + Hydrogen peroxide (R07934, EC 1.3.3.6). Catalysed by acyl-CoA oxidase: ACOX1 (117066703), ACOX3 (117085083).
2) (2E,6Z,9Z,12Z,15Z,18Z,21Z)-Tetracosaheptaenoyl-CoA => (3R,6Z,9Z,12Z,15Z,18Z,21Z)-3-Hydroxytetracosahexaenoyl-CoA. (3R,6Z,9Z,12Z,15Z,18Z,21Z)-3-Hydroxytetracosahexaenoyl-CoA <=> (2E,6Z,9Z,12Z,15Z,18Z,21Z)-Tetracosaheptaenoyl-CoA + H2O (R07935, EC 4.2.1.119). Catalysed by (3R)-3-hydroxyacyl-CoA dehydrogenase / 3a,7a,12a-trihydroxy-5b-cholest-24-enoyl-CoA hydratase / enoyl-CoA hydratase 2: HSD17B4 (117065971).
3) (3R,6Z,9Z,12Z,15Z,18Z,21Z)-3-Hydroxytetracosahexaenoyl-CoA => (6Z,9Z,12Z,15Z,18Z,21Z)-3-Oxotetracosahexaenoyl-CoA. (3R,6Z,9Z,12Z,15Z,18Z,21Z)-3-Hydroxytetracosahexaenoyl-CoA + NAD+ <=> (6Z,9Z,12Z,15Z,18Z,21Z)-3-Oxotetracosahexaenoyl-CoA + NADH + H+ (R07936, EC 1.1.1.-). Catalysed by (3R)-3-hydroxyacyl-CoA dehydrogenase / 3a,7a,12a-trihydroxy-5b-cholest-24-enoyl-CoA hydratase / enoyl-CoA hydratase 2: HSD17B4.
4) (6Z,9Z,12Z,15Z,18Z,21Z)-3-Oxotetracosahexaenoyl-CoA => (4Z,7Z,10Z,13Z,16Z,19Z)-Docosahexaenoyl-CoA. (4Z,7Z,10Z,13Z,16Z,19Z)-Docosahexaenoyl-CoA + Acetyl-CoA <=> CoA + (6Z,9Z,12Z,15Z,18Z,21Z)-3-Oxotetracosahexaenoyl-CoA (R07937, EC 2.3.1.16, 2.3.1.176). Catalysed by acetyl-CoA acyltransferase 1: ACAA1 (117083884); sterol carrier protein 2: SCP2 (117092575).
5) New starting compound: (6Z,9Z,12Z,15Z,18Z)-Tetracosapentaenoyl-CoA => (2E,6Z,9Z,12Z,15Z,18Z)-Tetracosahexaenoyl-CoA. (6Z,9Z,12Z,15Z,18Z)-Tetracosapentaenoyl-CoA + Oxygen <=> (2E,6Z,9Z,12Z,15Z,18Z)-Tetracosahexaenoyl-CoA + Hydrogen peroxide (R07950, EC 1.3.3.6). Catalysed by acyl-CoA oxidase: ACOX1, ACOX3.
6) (2E,6Z,9Z,12Z,15Z,18Z)-Tetracosahexaenoyl-CoA => (3R,6Z,9Z,12Z,15Z,18Z)-3-Hydroxytetracosapentaenoyl-CoA. (3R,6Z,9Z,12Z,15Z,18Z)-3-Hydroxytetracosapentaenoyl-CoA <=> (2E,6Z,9Z,12Z,15Z,18Z)-Tetracosahexaenoyl-CoA + H2O (R07951, EC 4.2.1.119). Catalysed by (3R)-3-hydroxyacyl-CoA dehydrogenase / 3a,7a,12a-trihydroxy-5b-cholest-24-enoyl-CoA hydratase / enoyl-CoA hydratase 2: HSD17B4.
7) (3R,6Z,9Z,12Z,15Z,18Z)-3-Hydroxytetracosapentaenoyl-CoA => (6Z,9Z,12Z,15Z,18Z)-3-Oxotetracosapentaenoyl-CoA. (3R,6Z,9Z,12Z,15Z,18Z)-3-Hydroxytetracosapentaenoyl-CoA + NAD+ <=> (6Z,9Z,12Z,15Z,18Z)-3-Oxotetracosapentaenoyl-CoA + NADH + H+ (R07952, EC 1.1.1.-). Catalysed by (3R)-3-hydroxyacyl-CoA dehydrogenase / 3a,7a,12a-trihydroxy-5b-cholest-24-enoyl-CoA hydratase / enoyl-CoA hydratase 2: HSD17B4.
8) (6Z,9Z,12Z,15Z,18Z)-3-Oxotetracosapentaenoyl-CoA => (4Z,7Z,10Z,13Z,16Z)-Docosapentaenoyl-CoA. (4Z,7Z,10Z,13Z,16Z)-Docosapentaenoyl-CoA + Acetyl-CoA <=> CoA + (6Z,9Z,12Z,15Z,18Z)-3-Oxotetracosapentaenoyl-CoA (R07953, EC 2.3.1.16, 2.3.1.176). Catalysed by acetyl-CoA acyltransferase 1: ACAA1; sterol carrier protein 2: SCP2.

Further reactions
(4Z,7Z,10Z,13Z,16Z,19Z)-Docosahexaenoyl-CoA => (4Z,7Z,10Z,13Z,16Z,19Z)-Docosahexaenoic acid. (4Z,7Z,10Z,13Z,16Z,19Z)-Docosahexaenoyl-CoA + H2O <=> CoA + (4Z,7Z,10Z,13Z,16Z,19Z)-Docosahexaenoic acid (R08180, EC 3.1.2.2). Catalysed by acyl-coenzyme A thioesterase 1/2/4: 117069371, ACOT4 (117069372), 117069375.
Palmitoyl-CoA => Hexadecanoic acid. Palmitoyl-CoA + H2O <=> CoA + Hexadecanoic acid (R01274, EC 3.1.2.2). Catalysed by acyl-coenzyme A thioesterase 1/2/4: 117069371, ACOT4, 117069375; acyl-coenzyme A thioesterase 7: ACOT7 (117093402).
Palmitoyl-CoA => 3-Oxostearoyl-CoA + CO2 + CoA. Malonyl-CoA + Palmitoyl-CoA <=> 3-Oxostearoyl-CoA + CoA + CO2 (R07758, EC 2.3.1.199). Catalysed by elongation of very long chain fatty acids protein 6: ELOVL6 (117085788).
3-Oxostearoyl-CoA + NADPH + H+ => NADP+ + 3-Hydroxyoctadecanoyl-CoA. 3-Oxostearoyl-CoA + NADPH + H+ <=> 3-Hydroxyoctadecanoyl-CoA + NADP+ (R07759, EC 1.1.1.330). Catalysed by 17beta-estradiol 17-dehydrogenase / very-long-chain 3-oxoacyl-CoA reductase: HSD17B12 (117081598).
3-Hydroxyoctadecanoyl-CoA => (2E)-Octadecenoyl-CoA. 3-Hydroxyoctadecanoyl-CoA <=> (2E)-Octadecenoyl-CoA + H2O (R07760, EC 4.2.1.134). Catalysed by very-long-chain (3R)-3-hydroxyacyl-CoA dehydratase: HACD3 (117070488), HACD1 (117082344), HACD2 (117083397), HACD4 (117098636).
NADPH + H+ + (2E)-Octadecenoyl-CoA => Stearoyl-CoA. (2E)-Octadecenoyl-CoA + NADPH + H+ <=> Stearoyl-CoA + NADP+ (R07761, EC 1.3.1.93). Catalysed by very-long-chain enoyl-CoA reductase: TECR (117076184).
Stearoyl-CoA => Oleoyl-CoA. Stearoyl-CoA + 2 Ferrocytochrome b5 + Oxygen + 2 H+ <=> Oleoyl-CoA + 2 Ferricytochrome b5 + 2 H2O (R02222, EC 1.14.19.1). Catalysed by stearoyl-CoA desaturase (Delta-9 desaturase): SCD (117068500), 117072142, SCD5 (117085387).
Oleoyl-CoA => (9Z)-Octadecenoic acid. Oleoyl-CoA + H2O <=> CoA + (9Z)-Octadecenoic acid (R08176, EC 3.1.2.2). Catalysed by acyl-coenzyme A thioesterase 1/2/4: 117069371, ACOT4, 117069375; acyl-coenzyme A thioesterase 7: ACOT7.
Linoleoyl-CoA => gamma-Linolenoyl-CoA. Linoleoyl-CoA + 2 Ferrocytochrome b5 + Oxygen + 2 H+ <=> gamma-Linolenoyl-CoA + 2 Ferricytochrome b5 + 2 H2O (R03814, EC 1.14.19.3). Catalysed by acyl-CoA 6-desaturase (Delta-6 desaturase): FADS2 (117080261).
gamma-Linolenoyl-CoA => (6Z,9Z,12Z)-Octadecatrienoic acid. gamma-Linolenoyl-CoA + H2O <=> CoA + (6Z,9Z,12Z)-Octadecatrienoic acid (R08181, EC 3.1.2.2). Catalysed by acyl-coenzyme A thioesterase 1/2/4: 117069371, ACOT4, 117069375; acyl-coenzyme A thioesterase 7: ACOT7.
Linoleoyl-CoA => Linoleate. Linoleoyl-CoA + H2O <=> CoA + Linoleate (R08177, EC 3.1.2.2). Catalysed by acyl-coenzyme A thioesterase 1/2/4: 117069371, ACOT4, 117069375; acyl-coenzyme A thioesterase 7: ACOT7.
(9Z,12Z,15Z)-Octadecatrienoyl-CoA => (6Z,9Z,12Z,15Z)-Octadecatetraenoyl-CoA. (9Z,12Z,15Z)-Octadecatrienoyl-CoA + 2 Ferrocytochrome b5 + Oxygen + 2 H+ <=> (6Z,9Z,12Z,15Z)-Octadecatetraenoyl-CoA + 2 Ferricytochrome b5 + 2 H2O (R07933, EC 1.14.19.3). Catalysed by acyl-CoA 6-desaturase (Delta-6 desaturase): FADS2.
(9Z,12Z,15Z)-Octadecatrienoyl-CoA => (9Z,12Z,15Z)-Octadecatrienoic acid. (9Z,12Z,15Z)-Octadecatrienoyl-CoA + H2O <=> CoA + (9Z,12Z,15Z)-Octadecatrienoic acid (R08178, EC 3.1.2.2). Catalysed by acyl-coenzyme A thioesterase 1/2/4: 117069371, ACOT4, 117069375; acyl-coenzyme A thioesterase 7: ACOT7.
Oleoyl-CoA => (6Z,9Z)-Octadecadienoyl-CoA. Oleoyl-CoA + 2 Ferrocytochrome b5 + Oxygen + 2 H+ <=> (6Z,9Z)-Octadecadienoyl-CoA + 2 Ferricytochrome b5 + 2 H2O (R12167, EC 1.14.19.3). Catalysed by acyl-CoA 6-desaturase (Delta-6 desaturase): FADS2.
Stearoyl-CoA => Octadecanoic acid. Stearoyl-CoA + H2O <=> CoA + Octadecanoic acid (R08174, EC 3.1.2.2). Catalysed by acyl-coenzyme A thioesterase 1/2/4: 117069371, ACOT4, 117069375; acyl-coenzyme A thioesterase 7: ACOT7.
Eicosanoyl-CoA => Icosanoic acid. Eicosanoyl-CoA + H2O <=> CoA + Icosanoic acid (R08175, EC 3.1.2.2). Catalysed by acyl-coenzyme A thioesterase 1/2/4: 117069371, ACOT4, 117069375.
(9Z,12Z,15Z,18Z,21Z)-Tetracosapentaenoyl-CoA => (6Z,9Z,12Z,15Z,18Z,21Z)-Tetracosahexaenoyl-CoA. (9Z,12Z,15Z,18Z,21Z)-Tetracosapentaenoyl-CoA + 2 Ferrocytochrome b5 + Oxygen + 2 H+ <=> (6Z,9Z,12Z,15Z,18Z,21Z)-Tetracosahexaenoyl-CoA + 2 Ferricytochrome b5 + 2 H2O (R11110, EC 1.14.19.3). Catalysed by acyl-CoA 6-desaturase (Delta-6 desaturase): FADS2.
(9Z,12Z,15Z,18Z)-Tetracosatetraenoyl-CoA => (6Z,9Z,12Z,15Z,18Z)-Tetracosapentaenoyl-CoA. (9Z,12Z,15Z,18Z)-Tetracosatetraenoyl-CoA + 2 Ferrocytochrome b5 + Oxygen + 2 H+ <=> (6Z,9Z,12Z,15Z,18Z)-Tetracosapentaenoyl-CoA + 2 Ferricytochrome b5 + 2 H2O (R11111, EC 1.14.19.3). Catalysed by acyl-CoA 6-desaturase (Delta-6 desaturase): FADS2.
Icosenoyl-CoA => (8Z,11Z)-Icosadienoyl-CoA. Icosenoyl-CoA + 2 Ferrocytochrome b5 + Oxygen + 2 H+ <=> (8Z,11Z)-Icosadienoyl-CoA + 2 Ferricytochrome b5 + 2 H2O (R12168, EC 1.14.19.3). Catalysed by acyl-CoA 6-desaturase (Delta-6 desaturase): FADS2.
(8Z,11Z)-Icosadienoyl-CoA => (5Z,8Z,11Z)-Icosatrienoyl-CoA. (8Z,11Z)-Icosadienoyl-CoA + 2 Ferrocytochrome b5 + Oxygen + 2 H+ <=> (5Z,8Z,11Z)-Icosatrienoyl-CoA + 2 Ferricytochrome b5 + 2 H2O (R12169, EC 1.14.19.44). Catalysed by acyl-CoA (8-3)-desaturase (Delta-5 desaturase): FADS1 (117080259).
(11Z,14Z,17Z)-Icosatrienoyl-CoA => (8Z,11Z,14Z,17Z)-Icosatetraenoyl-CoA. (11Z,14Z,17Z)-Icosatrienoyl-CoA + 2 Ferrocytochrome b5 + Oxygen + 2 H+ <=> (8Z,11Z,14Z,17Z)-Icosatetraenoyl-CoA + 2 Ferricytochrome b5 + 2 H2O (R12170, EC 1.14.19.3). Catalysed by acyl-CoA 6-desaturase (Delta-6 desaturase): FADS2.
(8Z,11Z,14Z,17Z)-Icosatetraenoyl-CoA => (5Z,8Z,11Z,14Z,17Z)-Icosapentaenoyl-CoA. (8Z,11Z,14Z,17Z)-Icosatetraenoyl-CoA + 2 Ferrocytochrome b5 + Oxygen + 2 H+ <=> (5Z,8Z,11Z,14Z,17Z)-Icosapentaenoyl-CoA + 2 Ferricytochrome b5 + 2 H2O (R11060, EC 1.14.19.44). Catalysed by acyl-CoA (8-3)-desaturase (Delta-5 desaturase): FADS1.
(5Z,8Z,11Z,14Z,17Z)-Icosapentaenoyl-CoA => (5Z,8Z,11Z,14Z,17Z)-Icosapentaenoic acid. (5Z,8Z,11Z,14Z,17Z)-Icosapentaenoyl-CoA + H2O <=> CoA + (5Z,8Z,11Z,14Z,17Z)-Icosapentaenoic acid (R08179, EC 3.1.2.2). Catalysed by acyl-coenzyme A thioesterase 1/2/4: 117069371, ACOT4, 117069375.
(11Z,14Z)-Icosadienoyl-CoA => 8,11,14-Eicosatrienoyl-CoA. (11Z,14Z)-Icosadienoyl-CoA + 2 Ferrocytochrome b5 + Oxygen + 2 H+ <=> 8,11,14-Eicosatrienoyl-CoA + 2 Ferricytochrome b5 + 2 H2O (R12171, EC 1.14.19.3). Catalysed by acyl-CoA 6-desaturase (Delta-6 desaturase): FADS2.
8,11,14-Eicosatrienoyl-CoA => Dihomo-gamma-linolenate. 8,11,14-Eicosatrienoyl-CoA + H2O <=> CoA + Dihomo-gamma-linolenate (R08182, EC 3.1.2.2). Catalysed by acyl-coenzyme A thioesterase 1/2/4: 117069371, ACOT4, 117069375.
8,11,14-Eicosatrienoyl-CoA => Arachidonyl-CoA. 8,11,14-Eicosatrienoyl-CoA + 2 Ferrocytochrome b5 + Oxygen + 2 H+ <=> Arachidonyl-CoA + 2 Ferricytochrome b5 + 2 H2O (R11059, EC 1.14.19.44). Catalysed by acyl-CoA (8-3)-desaturase (Delta-5 desaturase): FADS1.
Arachidonyl-CoA => Arachidonate. Arachidonyl-CoA + H2O <=> CoA + Arachidonate (R08183, EC 3.1.2.2). Catalysed by acyl-coenzyme A thioesterase 1/2/4: 117069371, ACOT4, 117069375.
Palmitoyl-CoA => Sapienoyl-CoA. Palmitoyl-CoA + 2 Ferrocytochrome b5 + Oxygen + 2 H+ <=> Sapienoyl-CoA + 2 Ferricytochrome b5 + 2 H2O (R12172, EC 1.14.19.3). Catalysed by acyl-CoA 6-desaturase (Delta-6 desaturase): FADS2.
Palmitoyl-CoA => Palmitoleoyl-CoA. Palmitoyl-CoA + 2 Ferrocytochrome b5 + Oxygen + 2 H+ <=> Palmitoleoyl-CoA + 2 Ferricytochrome b5 + 2 H2O (R12173, EC 1.14.19.1). Catalysed by stearoyl-CoA desaturase (Delta-9 desaturase): SCD, 117072142, SCD5.

Other genes on the map
BAAT (117098906): bile acid-CoA:amino acid N-acyltransferase isoform X1 [K00659; EC 2.3.1.65, 3.1.2.27, 3.1.2.2]
ELOVL2 (117086722): elongation of very long chain fatty acids protein 2 isoform X1 [K10205; EC 2.3.1.199]
ELOVL5 (117087368): elongation of very long chain fatty acids protein 5 isoform X1 [K10244; EC 2.3.1.199]
ELOVL1 (117092736): elongation of very long chain fatty acids protein 1 [K10247; EC 2.3.1.199]
ELOVL3 (117067743): elongation of very long chain fatty acids protein 3 [K10248; EC 2.3.1.199]
ELOVL4 (117097580): elongation of very long chain fatty acids protein 4 [K10249; EC 2.3.1.199]
ELOVL7 (117065166): elongation of very long chain fatty acids protein 7 isoform X1 [K10250; EC 2.3.1.199]

Modules complete in this genome
Fatty acid elongation in endoplasmic reticulum (M00415)
beta-Oxidation, peroxisome, VLCFA (M00861)
